Clusters of the STRING functional association network
Organism: Dictyostelium discoideum
Each line gives the genes, then the name.

DDB0183850, DDB_G0288371, DDB_G0286115, DDB_G0280377, DDB_G0272638, rpkA -> Synthesis of PIPs in the nucleus, and phosphatidylinositol-4-phosphate binding
pppB, phr, DDB_G0293408, DDB0219848, gefF, DDB0219712, DDB0189156, DDB0188563, smkA, fam40, strn, cnrM, DDB0219323, cnbB, tiprl, phr2aB, pppA, pho2B, DDB0205063, ppme1, ppr1, psrA, DDB0206306, ppp2r4B, DDB0205957, scaA, DDB0168077, DDB0190820, ppp2r4A, DDB0190065, DDB0189736, DDB0189538, cnbA, canA, ppp4r2, dpiA, rcnA, gefI, gefH, ppp6c, pho2a, ppp4c -> Mixed, incl. Magnesium-dependent protein serine/threonine phosphatase complex, and Protein phosphatase binding
DDB_G0292252, DDB0188326, Rad54b, DDB0218403, DDB0218256 -> Phosphatidylinositol 3-kinase complex, and DNA translocase activity
pppB, DDB_G0293408, DDB0219848, DDB0219712, DDB0189156, DDB0188563, smkA, fam40, strn, cnrM, DDB0219323, cnbB, tiprl, phr2aB, pppA, DDB0205063, ppme1, ppr1, psrA, DDB0206306, ppp2r4B, DDB0205957, DDB0190820, ppp2r4A, DDB0190065, DDB0189736, cnbA, canA, ppp4r2, dpiA, rcnA, ppp6c, pho2a, ppp4c -> Mixed, incl. Magnesium-dependent protein serine/threonine phosphatase complex, and Protein phosphatase binding
DDB_G0293408, DDB0219848, DDB0189156, DDB0188563, smkA, fam40, strn, cnrM, DDB0219323, cnbB, tiprl, phr2aB, pppA, DDB0205063, ppme1, ppr1, psrA, DDB0206306, ppp2r4B, DDB0205957, ppp2r4A, DDB0189736, cnbA, canA, ppp4r2, rcnA, ppp6c, pho2a, ppp4c -> Magnesium-dependent protein serine/threonine phosphatase complex, and Protein phosphatase binding
DDB0191855, DDB_G0290005, DDB0187710, DDB0186027, DDB_G0284213, DDB0204242, DDB0205364, DDB0190271, pats1, DDB0190143 -> Myotubularin family
DDB0191855, DDB_G0290005, DDB0186027, DDB0204242, DDB0205364 -> Myotubularin family
DDB0219848, DDB0188563, smkA, fam40, strn, DDB0219323, cnbB, phr2aB, pppA, DDB0205063, ppme1, ppr1, psrA, DDB0206306, ppp2r4B, DDB0205957, ppp2r4A, cnbA, canA, ppp4r2, rcnA, pho2a, ppp4c -> Magnesium-dependent protein serine/threonine phosphatase complex, and Protein phosphatase 2A binding
DDB0183790, DDB0219543, DDB0185272, DDB0204972, sqpA, DDB0202990, DDB0217048, DDB0189354, DDB0167630, DDB0167294 -> Mixed, incl. ADP-ribosylation factor GTPase-activating protein AGD14-like, and Frag1/DRAM/Sfk1
DDB0219543, DDB0185272, DDB0204972, DDB0189354, DDB0167294 -> ADP-ribosylation factor GTPase-activating protein AGD14-like, and Protein localization to plasma membrane
DDB0219848, smkA, cnbB, phr2aB, pppA, DDB0205063, psrA, DDB0206306, ppp2r4B, DDB0205957, ppp2r4A, cnbA, canA, ppp4r2, rcnA, pho2a, ppp4c -> Magnesium-dependent protein serine/threonine phosphatase complex
DDB_G0288313, mpdu1, DDB_G0349043, DDB0191909, DDB0184565, DDB_G0292320, DDB_G0286703, DDB0186950, DDB0186357, prafB, maea, DDB0185906, DDB0218572, yipf5, DDB0185326, yipf6, yipf1, yos1, DDB_G0279265, prafA, DDB0218115, DDB0217500, DDB0216925, DDB0190526, armc8, ypel, DDB_G0276319 -> Mixed, incl. C-terminal to LisH motif., and Yip1 domain
DDB_G0288313, DDB_G0349043, DDB0184565, DDB_G0286703, prafB, maea, DDB0218572, yipf5, DDB0185326, yipf6, yipf1, yos1, DDB_G0279265, prafA, DDB0218115, DDB0217500, armc8, ypel, DDB_G0276319 -> Mixed, incl. C-terminal to LisH motif., and Yip1 domain
DDB0219848, smkA, phr2aB, pppA, psrA, DDB0206306, ppp2r4B, DDB0205957, ppp2r4A, ppp4r2, pho2a, ppp4c -> Magnesium-dependent protein serine/threonine phosphatase complex
DDB0184565, maea, DDB0218572, DDB_G0279265, DDB0217500, armc8 -> CRA domain, and GID complex
prafB, yipf5, yos1, prafA, DDB0218115 -> PRA1 family protein, and Yip1 domain
smkA, ppp2r4B, ppp2r4A, ppp4r2, ppp4c -> Protein phosphatase 4 complex, and PTPA superfamily
mpdu1, DDB0191909, DDB_G0292320, DDB0186950, DDB0186357, DDB0185906, DDB0216925, DDB0190526 -> Mixed, incl. Calcineurin-like phosphoesterase superfamily domain, and Thioredoxin-like domain
gpaB, gpaA, gpaD, gpaE, gpaF, gpaG, gpaH, gpbA, fslQ, fscJ, fscH, grlE, grlP, cnrN, grlQ, grlR, gpaC, grlD, bzpN, DDB0218792, fslA, fslK, gpaI, DDB_G0282583, grlH, cfaD, crlA, gbqA, gpaL, DDB0206269, PlaA, sgcA, nmt, fslH, DDB0217098, fscE, grlA, fslB, pakD, gdt4, DDB0216650, stlA, gpaJ, aprA, grlJ, DDB0167833, grlB, gpaK, gpgA -> G alpha (i) signalling events, and Receptor
gpaB, gpaA, gpaD, gpaE, gpaF, gpaG, gpaH, gpbA, grlE, grlP, cnrN, grlQ, gpaC, grlD, bzpN, DDB0218792, fslK, gpaI, DDB_G0282583, grlH, cfaD, crlA, gbqA, gpaL, DDB0206269, PlaA, sgcA, DDB0217098, fscE, fslB, pakD, gdt4, DDB0216650, stlA, gpaJ, aprA, DDB0167833, grlB, gpaK, gpgA -> G alpha (i) signalling events, and Negative regulation of asexual reproduction
gpaB, gpaA, gpaD, gpaE, gpaF, gpaG, gpbA, grlE, grlP, grlQ, gpaC, DDB0218792, gpaI, DDB_G0282583, crlA, gbqA, gpaL, DDB0206269, DDB0217098, DDB0216650, stlA, gpaJ, DDB0167833, gpaK, gpgA -> G alpha (z) signalling events, and G protein-coupled receptor complex
gpaB, gpaD, gpaE, gpaF, gpaG, gpbA, grlE, grlP, grlQ, gpaC, DDB0218792, gpaI, gbqA, gpaL, DDB0217098, DDB0216650, gpaJ, gpaK, gpgA -> GABA receptor activation, and Sensory transduction
gpaB, gpaD, gpaE, gpaF, gpbA, gpaC, DDB0218792, gbqA, gpaL, DDB0217098, DDB0216650, gpaJ, gpaK, gpgA -> GTPase complex, and Regulator of G protein signalling domain
gpaF, gpaC, DDB0218792, gpaL, DDB0217098, gpaK -> G alpha (z) signalling events
gpaB, gpaD, gpbA, gbqA, gpaJ, gpgA -> GTPase complex
gpaH, cnrN, grlD, bzpN, fslK, grlH, cfaD, fscE, fslB, pakD, aprA, grlB -> Negative regulation of asexual reproduction, and GPCR, family 3
gpaH, cnrN, bzpN, cfaD, pakD, aprA -> Mixed, incl. Chemorepellent activity, and Positive regulation of cell adhesion
grlD, fslK, grlH, fscE, fslB, grlB -> ABC transporter substrate-binding protein PnrA-like, and Frizzled/Smoothened, transmembrane domain
DDB0219848, phr2aB, pppA, psrA, DDB0206306 -> Protein phosphatase type 2A complex
fslQ, fscJ, grlR, fslH, grlA, grlJ -> GPCR family 3, C-terminal, and Frizzled cysteine-rich domain superfamily
pde3, pkaR, csaA, carA-1, capA-1, pkaC, pkaD, pkgD, carB, carC, gskA, cadA, acaA, acgA, DDB_G0292556, pde7, DDB_G0285265, gca, zakA, DDB0167340, pdeD, pdeE, carD -> Cyclic nucleotide binding, and PKA activation
pde3, pkaR, pkaC, pkaD, pkgD, acgA, pde7, gca, pdeD, pdeE -> cAMP-dependent protein kinase complex, and cGMP metabolic process
pkaR, pkaC, pkaD, pkgD, pdeE -> cAMP-dependent protein kinase complex
csaA, carA-1, capA-1, carB, carC, gskA, cadA, acaA, DDB_G0285265, zakA, carD -> GPCR, cAMP-type, and Response to curcumin
csaA, carA-1, capA-1, carB, cadA, acaA -> Response to UV-C, and TerD domain
carC, gskA, DDB_G0285265, zakA, carD -> GPCR, cAMP-type, and Protein kinase
DDB_G0294196, fslG, fslF, fslE, DDB0186750, fslL, DDB0206006, DDB0217814, DDB_G0274821, fslM-1, fslD -> Mixed, incl. GPCR, family 2, secretin-like, and RNA repair
DDB_G0294196, fslE, DDB0186750, DDB0206006, DDB0217814 -> Mixed, incl. RNA repair, and Four and a half LIM domains protein 2/3/5
cnbB, DDB0205063, cnbA, canA, rcnA -> Calcineurin complex
R2005, dscC-1, csbB, tagC, ppkA, GrpA, bzpR, cmbB, yakA, dhkL, rdeA, bzpG, dhkM, dhkA, far1, PufA, dhkB, DG1110, acrA, acbA, dokA, DDB0169149, dhkK, rhgB, amtC, dhkC, amtB, amtA, AF318287, rhgA, cmbC -> Mixed, incl. Histidine kinase domain, and Ammonium/urea transporter
